Organism: Solanum lycopersicum. PlantSEED functional roles with their genes and reactions; genes were assigned by protein similarity to curated Arabidopsis enzymes.

Hydroxymethylpyrimidine kinase (EC 2.7.1.49)
  genes: LOC101249213 (Solyc01g103950.2.1)
  ATP + Toxopyrimidine <=> ADP + H+ + 4-Amino-5-phosphomethyl-2-methylpyrimidine
Hydroxyethylthiazole kinase (EC 2.7.1.50)
  genes: Solyc05g053480.2.1
  ATP + 4-Methyl-5--2-hydroxyethyl-thiazole <=> ADP + H+ + 4-Methyl-5--2-phosphoethyl-thiazole
Thiamin-phosphate pyrophosphorylase (EC 2.5.1.3)
  genes: LOC101249213 (Solyc01g103950.2.1)
  H+ + 4-Methyl-5--2-phosphoethyl-thiazole + 4-Amino-2-methyl-5-diphosphomethylpyrimidine <=> PPi + Thiamine phosphate
  ADP + 4-Amino-2-methyl-5-diphosphomethylpyrimidine => ATP + 4-Amino-5-phosphomethyl-2-methylpyrimidine
Thiamin pyrophosphokinase (EC 2.7.6.2)
  genes: Solyc09g074970.2.1
  ATP + Thiamin <=> AMP + TPP
Hydroxymethylpyrimidine phosphate kinase ThiD (EC 2.7.4.7)
  genes: LOC101249213 (Solyc01g103950.2.1)
  ADP + 4-Amino-2-methyl-5-diphosphomethylpyrimidine => ATP + 4-Amino-5-phosphomethyl-2-methylpyrimidine
Hydroxymethylpyrimidine phosphate synthase ThiC (EC 4.1.99.17)
  genes: THIC (Solyc06g006080.2.1)
  S-Adenosyl-L-methionine + AIR => Formate + L-Methionine + 2 H+ + CO + 4-Amino-5-phosphomethyl-2-methylpyrimidine + 5'-Deoxyadenosine
Thiazole biosynthetic enzyme Thi4
  genes: LOC101257192 (Solyc07g064160.2.1)
  H2O + 2-carboxylate-4-methyl-5-beta-(ethyl adenosine 5-diphosphate) thiazole => CO2 + AMP + H+ + 4-Methyl-5--2-phosphoethyl-thiazole
  NAD + Glycine + L-Cysteine => 3 H2O + L-Alanine + Nicotinamide + 2-carboxylate-4-methyl-5-beta-(ethyl adenosine 5-diphosphate) thiazole

PlantSEED subsystem: Thiamin biosynthesis.
Class: Cofactors
MetaCyc pathways covered: 4-amino-2-methyl-5-diphosphomethylpyrimidine biosynthesis; thiamine diphosphate biosynthesis IV (eukaryotes); thiazole biosynthesis III (eukaryotes); hydroxymethylpyrimidine salvage